# Lysine degradation - Comamonas resistens
KEGG pathway crj00310
Organism: Comamonas resistens (Prokaryotes > Bacteria > Betaproteobacteria > Comamonas)
Projected from a reference pathway through KEGG orthologs, so not all of it need apply to this organism.
Class: Metabolism > Amino acid metabolism

[Reactions]
- 5-Aminopentanoate <=> 5-Oxopentanoate. 5-Aminopentanoate + 2-Oxoglutarate <=> 5-Oxopentanoate + L-Glutamate (R02274, EC 2.6.1.48). Catalysed by 4-aminobutyrate aminotransferase / (S)-3-amino-2-methylpropionate transaminase / 5-aminovalerate transaminase: QMY55_00750; 5-aminovalerate/4-aminobutyrate aminotransferase: gabT (QMY55_17905).
- 5-Oxopentanoate <=> Glutarate. 5-Oxopentanoate + NAD+ + H2O <=> Glutarate + NADH + H+ (R02401, EC 1.2.1.20). Catalysed by succinate-semialdehyde dehydrogenase / glutarate-semialdehyde dehydrogenase: QMY55_00340, QMY55_03200, QMY55_17895.
- Glutarate + 2-Oxoglutarate => (S)-2-Hydroxyglutarate + Succinate. Glutarate + 2-Oxoglutarate + Oxygen <=> (S)-2-Hydroxyglutarate + Succinate + CO2 (R12216, EC 1.14.11.64). Catalysed by glutarate dioxygenase: glaH (QMY55_18075).
- Glutarate => Glutaryl-CoA. Glutarate + Succinyl-CoA <=> Glutaryl-CoA + Succinate (R13035, EC 2.8.3.-). Catalysed by glutaryl-CoA transferase: QMY55_17770.
- Glutaryl-CoA => Crotonoyl-CoA. Glutaryl-CoA + Electron-transferring flavoprotein <=> Crotonoyl-CoA + Reduced electron-transferring flavoprotein + CO2 (R02488, EC 1.3.8.6). Catalysed by glutaryl-CoA dehydrogenase: QMY55_17765.
- Crotonoyl-CoA => (S)-3-Hydroxybutanoyl-CoA. (S)-3-Hydroxybutanoyl-CoA <=> Crotonoyl-CoA + H2O (R03026, EC 4.2.1.17). Catalysed by enoyl-CoA hydratase: QMY55_06910, QMY55_20010.
- Acetoacetyl-CoA => Acetyl-CoA. 2 Acetyl-CoA <=> CoA + Acetoacetyl-CoA (R00238, EC 2.3.1.9). Catalysed by acetyl-CoA C-acetyltransferase: QMY55_00075, QMY55_02610, QMY55_06835, QMY55_06865, QMY55_09120, QMY55_10410, QMY55_10600, QMY55_12065, QMY55_14350, QMY55_14800.
- Delta1-Piperideine-2-carboxylate => L-Pipecolate. L-Pipecolate + NADP+ <=> Delta1-Piperideine-2-carboxylate + NADPH + H+ (R02203, EC 1.5.1.1, 1.5.1.21). Catalysed by delta1-piperideine-2-carboxylate reductase: QMY55_23490; 1-piperideine-2-carboxylate/1-pyrroline-2-carboxylate reductase [NAD(P)H]: QMY55_18045.
- L-2-Aminoadipate 6-semialdehyde <=> L-2-Aminoadipate (R13037). Catalysed by L-aminoadipate-semialdehyde dehydrogenase: QMY55_13470.
- 2-Oxoadipate => (R)-2-Hydroxyglutarate. 2-Oxoadipate + Oxygen <=> (R)-2-Hydroxyglutarate + CO2 (R13011, EC 1.13.11.93). Catalysed by 2-oxoadipate dioxygenase/decarboxylase: QMY55_03130.
- [Dihydrolipoyllysine-residue succinyltransferase] S-glutaryldihydrolipoyllysine => Glutaryl-CoA. Glutaryl-CoA + Enzyme N6-(dihydrolipoyl)lysine <=> CoA + [Dihydrolipoyllysine-residue succinyltransferase] S-glutaryldihydrolipoyllysine (R02571, EC 2.3.1.61). Catalysed by 2-oxoglutarate dehydrogenase E2 component (dihydrolipoamide succinyltransferase): odhB (QMY55_13250).
- Enzyme N6-(dihydrolipoyl)lysine => Enzyme N6-(lipoyl)lysine. Enzyme N6-(dihydrolipoyl)lysine + NAD+ <=> Enzyme N6-(lipoyl)lysine + NADH + H+ (R07618, EC 1.8.1.4). Catalysed by dihydrolipoyl dehydrogenase: lpdA (QMY55_11555), lpdA (QMY55_13245), QMY55_22790.
- Delta1-Piperideine-2-carboxylate => L-Pipecolate. L-Pipecolate + NAD+ <=> Delta1-Piperideine-2-carboxylate + NADH + H+ (R02201, EC 1.5.1.1). Catalysed by 1-piperideine-2-carboxylate/1-pyrroline-2-carboxylate reductase [NAD(P)H]: QMY55_18045.
- 4-Trimethylammoniobutanal => 4-Trimethylammoniobutanoate. 4-Trimethylammoniobutanal + NAD+ + H2O <=> 4-Trimethylammoniobutanoate + NADH + H+ (R03283, EC 1.2.1.3). Catalysed by aldehyde dehydrogenase (NAD+): QMY55_01005.

[Compounds on the reference map, across all species]
Acetyl-CoA; 2-Oxoglutarate; Glycine; Succinate; L-Lysine; Thiamin diphosphate; Butanoyl-CoA; Acetoacetate; 2-Oxoadipate; Acetoacetyl-CoA; L-Pipecolate; 5-Aminopentanoate; N6-(L-1,3-Dicarboxypropyl)-L-lysine; (S)-2,3,4,5-Tetrahydropyridine-2-carboxylate; Carnitine; Glutarate; Glutaryl-CoA; D-Lysine; Crotonoyl-CoA; L-2-Aminoadipate; 5-Aminopentanamide; (R)-2-Hydroxyglutarate; (3S)-3,6-Diaminohexanoate; (S)-3-Hydroxybutanoyl-CoA; 4-Trimethylammoniobutanal; 4-Trimethylammoniobutanoate; (3S,5S)-3,5-Diaminohexanoate; Procollagen 5-hydroxy-L-lysine; (3S)-3-Hydroxy-N6,N6,N6-trimethyl-L-lysine; Cadaverine; Protein lysine; N6-Acetyl-L-lysine; 5-Acetamidopentanoate; (S)-2-Hydroxyglutarate; 6-Amino-2-oxohexanoate; 5-Oxopentanoate; 5-Phosphooxy-L-lysine; (S)-5-Amino-3-oxohexanoic acid; N6,N6,N6-Trimethyl-L-lysine; D-Lysopine; L-2-Aminoadipate 6-semialdehyde; Delta1-Piperideine-2-carboxylate; 5-(D-Galactosyloxy)-L-lysine-procollagen; (2R,5S)-2,5-Diaminohexanoate; L-3-Aminobutyryl-CoA; Protein N6-methyl-L-lysine; Protein N6,N6-dimethyl-L-lysine; Protein N6,N6,N6-trimethyl-L-lysine; 6-Acetamido-2-oxohexanoate; 2-Amino-5-oxohexanoate; [Dihydrolipoyllysine-residue succinyltransferase] S-glutaryldihydrolipoyllysine; 5-Aminopentanal; Enzyme N6-(lipoyl)lysine; Enzyme N6-(dihydrolipoyl)lysine; L-Hydroxylysine; 4-Carboxy-1-hydroxybutyryl-ThPP

[Related pathways]
- Citrate cycle (TCA cycle); Lysine biosynthesis; Penicillin and cephalosporin biosynthesis; Biotin metabolism
